UDP-alpha-D-xylose biosynthesis in Bacteroides intestinalis

Class: Nucleotide-sugar biosynthesis. Proteins placed by automatic annotation (unreviewed entries).

Other members. Genes: EAJ06_23050 (A0A3E4KU59)
